AGORA2 Fusicatenibacter saccharivorans ERR1022437: Fatty acid synthesis
Organism: Fusicatenibacter saccharivorans ERR1022437
77 reactions and 5 genes.

1. 3-oxoacyl-[acyl-carrier-protein] synthase (n-C10:0), EC 2.3.1.41
   H+ + Malonyl-[acyl-carrier protein] + Octanoyl-ACP (n-C8:0ACP) -> 3-Oxodecanoyl-[acyl-carrier protein] + acyl carrier protein + CO2  (cytosol)
   Genes: ERR1022437.contigs.RAST.CDS.1761 and ERR1022437.contigs.RAST.CDS.1756

2. 3-oxoacyl-[acyl-carrier-protein] reductase (n-C10:0), EC 1.1.1.100
   3-Oxodecanoyl-[acyl-carrier protein] + H+ + NADPH <-> (R)-3-Hydroxydecanoyl-[acyl-carrier protein] + NADP+  (cytosol)
   Genes: ERR1022437.contigs.RAST.CDS.1781 or ERR1022437.contigs.RAST.CDS.2613 or ERR1022437.contigs.RAST.CDS.1757

3. acyl-[acyl-carrier-protein] synthetase  (n-C18:0), EC 6.2.1.20
   acyl carrier protein + ATP + octadecanoate (n-C18:0) -> AMP + Octadecanoyl-ACP (n-C18:0ACP) + Diphosphate  (cytosol)

4. 10-methyl-undecanoyl-ACPmalonyl-[acyl-carrier-protein] C-acyltransferase (decarboxylating), EC 2.3.1.41
   10-methyl-undecanoyl-ACP + H+ + Malonyl-[acyl-carrier protein] -> 12-methyl-3-oxo-tridecanoyl-ACP + acyl carrier protein + CO2  (cytosol)
   Genes: ERR1022437.contigs.RAST.CDS.1756 and ERR1022437.contigs.RAST.CDS.1761

5. 12-methyl-3-oxo-tridecanoyl-ACPNADP+ oxidoreductase, EC 1.1.1.100
   12-methyl-3-oxo-tridecanoyl-ACP + H+ + NADPH <-> 12-methyl-3-hydroxy-tridecanoyl-ACP + NADP+  (cytosol)
   Genes: ERR1022437.contigs.RAST.CDS.1781 or ERR1022437.contigs.RAST.CDS.2613 or ERR1022437.contigs.RAST.CDS.1757

6. 3-oxoacyl-[acyl-carrier-protein] synthase (n-C12:0), EC 2.3.1.41
   Decanoyl-ACP (n-C10:0ACP) + H+ + Malonyl-[acyl-carrier protein] -> 3-Oxododecanoyl-[acyl-carrier protein] + acyl carrier protein + CO2  (cytosol)
   Genes: ERR1022437.contigs.RAST.CDS.1761 and ERR1022437.contigs.RAST.CDS.1756

7. 3-oxoacyl-[acyl-carrier-protein] reductase (n-C12:0), EC 1.1.1.100
   3-Oxododecanoyl-[acyl-carrier protein] + H+ + NADPH <-> (R)-3-Hydroxydodecanoyl-[acyl-carrier protein] + NADP+  (cytosol)
   Genes: ERR1022437.contigs.RAST.CDS.1757 or ERR1022437.contigs.RAST.CDS.2613 or ERR1022437.contigs.RAST.CDS.1781

8. 12-methyl-tridecanoyl-ACPmalonyl-[acyl-carrier-protein] C-acyltransferase (decarboxylating), EC 2.3.1.41
   12-methyl-tridecanoyl-ACP + H+ + Malonyl-[acyl-carrier protein] -> 14-methyl-3-oxo-pentadecanoyl-ACP + acyl carrier protein + CO2  (cytosol)
   Genes: ERR1022437.contigs.RAST.CDS.1756 and ERR1022437.contigs.RAST.CDS.1761

9. 14-methyl-3-oxo-pentadecanoyl-ACPNADP+ oxidoreductase, EC 1.1.1.100
   14-methyl-3-oxo-pentadecanoyl-ACP + H+ + NADPH <-> 14-methyl-3-hydroxy-pentadecanoyl-ACP + NADP+  (cytosol)
   Genes: ERR1022437.contigs.RAST.CDS.1781 or ERR1022437.contigs.RAST.CDS.1757 or ERR1022437.contigs.RAST.CDS.2613

10. 3-oxoacyl-[acyl-carrier-protein] synthase (n-C14:0), EC 2.3.1.41
   Dodecanoyl-ACP (n-C12:0ACP) + H+ + Malonyl-[acyl-carrier protein] -> 3-Oxotetradecanoyl-[acyl-carrier protein] + acyl carrier protein + CO2  (cytosol)
   Genes: ERR1022437.contigs.RAST.CDS.1761 and ERR1022437.contigs.RAST.CDS.1756

11. 3-oxoacyl-[acyl-carrier-protein] reductase (n-C14:0), EC 1.1.1.100
   3-Oxotetradecanoyl-[acyl-carrier protein] + H+ + NADPH <-> (R)-3-Hydroxytetradecanoyl-[acyl-carrier protein] + NADP+  (cytosol)
   Genes: ERR1022437.contigs.RAST.CDS.1781 or ERR1022437.contigs.RAST.CDS.2613 or ERR1022437.contigs.RAST.CDS.1757

12. 3-oxoacyl-[acyl-carrier-protein] synthase (n-C16:0), EC 2.3.1.41
   H+ + Malonyl-[acyl-carrier protein] + Myristoyl-ACP (n-C14:0ACP) -> 3-Oxohexadecanoyl-[acyl-carrier protein] + acyl carrier protein + CO2  (cytosol)
   Genes: ERR1022437.contigs.RAST.CDS.1761 and ERR1022437.contigs.RAST.CDS.1756

13. 3-oxoacyl-[acyl-carrier-protein] reductase (n-C16:0), EC 1.1.1.100
   3-Oxohexadecanoyl-[acyl-carrier protein] + H+ + NADPH <-> R-3-hydroxypalmitoyl-[acyl-carrier protein] + NADP+  (cytosol)
   Genes: ERR1022437.contigs.RAST.CDS.1757 or ERR1022437.contigs.RAST.CDS.2613 or ERR1022437.contigs.RAST.CDS.1781

14. 3-oxoacyl-[acyl-carrier-protein] synthase (n-C18:0), EC 2.3.1.41
   H+ + Malonyl-[acyl-carrier protein] + Palmitoyl-ACP (n-C16:0ACP) -> 3-Oxooctadecanoyl-[acyl-carrier protein] + acyl carrier protein + CO2  (cytosol)
   Genes: ERR1022437.contigs.RAST.CDS.1756 and ERR1022437.contigs.RAST.CDS.1761

15. 3-oxoacyl-[acyl-carrier-protein] reductase (n-C18:0), EC 1.1.1.100
   3-Oxooctadecanoyl-[acyl-carrier protein] + H+ + NADPH <-> (R)-3-Hydroxyoctadecanoyl-[acyl-carrier protein] + NADP+  (cytosol)
   Genes: ERR1022437.contigs.RAST.CDS.1757 or ERR1022437.contigs.RAST.CDS.2613 or ERR1022437.contigs.RAST.CDS.1781

16. 2-methylpropionyl-ACPmalonyl-[acyl-carrier-protein] C-acyltransferase (decarboxylating), EC 2.3.1.41
   2-methylpropionyl-ACP,isobutyryl-ACP + H+ + Malonyl-[acyl-carrier protein] -> 4-methyl-3-oxo-pentanoyl-ACP + acyl carrier protein + CO2  (cytosol)
   Genes: ERR1022437.contigs.RAST.CDS.1761 and ERR1022437.contigs.RAST.CDS.1756

17. 4-methyl-3-oxo-pentanoyl-ACPNADP+ oxidoreductase, EC 1.1.1.100
   4-methyl-3-oxo-pentanoyl-ACP + H+ + NADPH <-> 4-methyl-3-hydroxy-pentanoyl-ACP + NADP+  (cytosol)
   Genes: ERR1022437.contigs.RAST.CDS.2613 or ERR1022437.contigs.RAST.CDS.1757 or ERR1022437.contigs.RAST.CDS.1781

18. 3-methylbutanoyl-ACPmalonyl-[acyl-carrier-protein] C-acyltransferase (decarboxylating), EC 2.3.1.41
   3-methylbutanoyl-ACP,isovaleryl-ACP + H+ + Malonyl-[acyl-carrier protein] -> 5-methyl-3-oxo-hexanoyl-ACP + acyl carrier protein + CO2  (cytosol)
   Genes: ERR1022437.contigs.RAST.CDS.1756 and ERR1022437.contigs.RAST.CDS.1761

19. 5-methyl-3-oxo-hexanoyl-ACPNADP+ oxidoreductase, EC 1.1.1.100
   5-methyl-3-oxo-hexanoyl-ACP + H+ + NADPH <-> 5-methyl-3-hydroxy-hexanoyl-ACP + NADP+  (cytosol)
   Genes: ERR1022437.contigs.RAST.CDS.2613 or ERR1022437.contigs.RAST.CDS.1757 or ERR1022437.contigs.RAST.CDS.1781

20. 5-methyl-3-hydroxy-hexanoyl-ACP hydro-lyase, EC 4.2.1.59
   5-methyl-3-hydroxy-hexanoyl-ACP -> 5-methyl-trans-hex-2-enoyl-ACP + H2O  (cytosol)

21. 5-methyl-trans-hex-2-enoyl-ACPNAD+ oxidoreductase (A-specific), EC 1.3.1.9
   5-methyl-trans-hex-2-enoyl-ACP + H+ + NADH -> 5-methyl-hexanoyl-ACP + NAD+  (cytosol)

22. 5-methyl-hexanoyl-ACPmalonyl-[acyl-carrier-protein] C-acyltransferase (decarboxylating), EC 2.3.1.41
   5-methyl-hexanoyl-ACP + H+ + Malonyl-[acyl-carrier protein] -> 7-methyl-3-oxo-octanoyl-ACP + acyl carrier protein + CO2  (cytosol)
   Genes: ERR1022437.contigs.RAST.CDS.1761 and ERR1022437.contigs.RAST.CDS.1756

23. 7-methyl-3-oxo-octanoyl-ACPNADP+ oxidoreductase, EC 1.1.1.100
   7-methyl-3-oxo-octanoyl-ACP + H+ + NADPH <-> 7-methyl-3-hydroxy-octanoyl-ACP + NADP+  (cytosol)
   Genes: ERR1022437.contigs.RAST.CDS.2613 or ERR1022437.contigs.RAST.CDS.1757 or ERR1022437.contigs.RAST.CDS.1781

24. 7-methyl-3-hydroxy-octanoyl-ACP hydro-lyase, EC 4.2.1.59
   7-methyl-3-hydroxy-octanoyl-ACP -> 7-methyl-trans-oct-2-enoyl-ACP + H2O  (cytosol)

25. 7-methyl-trans-oct-2-enoyl-ACPNAD+ oxidoreductase (A-specific), EC 1.3.1.9
   7-methyl-trans-oct-2-enoyl-ACP + H+ + NADH -> 7-methyl-octanoyl-ACP + NAD+  (cytosol)

26. 7-methyl-octanoyl-ACPmalonyl-[acyl-carrier-protein] C-acyltransferase (decarboxylating), EC 2.3.1.41
   7-methyl-octanoyl-ACP + H+ + Malonyl-[acyl-carrier protein] -> 9-methyl-3-oxo-decanoyl-ACP + acyl carrier protein + CO2  (cytosol)
   Genes: ERR1022437.contigs.RAST.CDS.1756 and ERR1022437.contigs.RAST.CDS.1761

27. 9-methyl-3-oxo-decanoyl-ACPNADP+ oxidoreductase, EC 1.1.1.100
   9-methyl-3-oxo-decanoyl-ACP + H+ + NADPH <-> 9-methyl-3-hydroxy-decanoyl-ACP + NADP+  (cytosol)
   Genes: ERR1022437.contigs.RAST.CDS.2613 or ERR1022437.contigs.RAST.CDS.1757 or ERR1022437.contigs.RAST.CDS.1781

28. 9-methyl-3-hydroxy-decanoyl-ACP hydro-lyase, EC 4.2.1.59
   9-methyl-3-hydroxy-decanoyl-ACP -> 9-methyl-trans-dec-2-enoyl-ACP + H2O  (cytosol)

29. 9-methyl-trans-dec-2-enoyl-ACPNAD+ oxidoreductase (A-specific), EC 1.3.1.9
   9-methyl-trans-dec-2-enoyl-ACP + H+ + NADH -> 9-methyl-decanoyl-ACP + NAD+  (cytosol)

30. 9-methyl-decanoyl-ACPmalonyl-[acyl-carrier-protein] C-acyltransferase (decarboxylating), EC 2.3.1.41
   9-methyl-decanoyl-ACP + H+ + Malonyl-[acyl-carrier protein] -> 11-methyl-3-oxo-dodecanoyl-ACP + acyl carrier protein + CO2  (cytosol)
   Genes: ERR1022437.contigs.RAST.CDS.1761 and ERR1022437.contigs.RAST.CDS.1756

31. 11-methyl-3-oxo-dodecanoyl-ACPNADP+ oxidoreductase, EC 1.1.1.100
   11-methyl-3-oxo-dodecanoyl-ACP + H+ + NADPH <-> 11-methyl-3-hydroxy-dodecanoyl-ACP + NADP+  (cytosol)
   Genes: ERR1022437.contigs.RAST.CDS.1781 or ERR1022437.contigs.RAST.CDS.2613 or ERR1022437.contigs.RAST.CDS.1757

32. 11-methyl-3-hydroxy-dodecanoyl-ACP hydro-lyase, EC 4.2.1.59
   11-methyl-3-hydroxy-dodecanoyl-ACP -> 11-methyl-trans-dodec-2-enoyl-ACP + H2O  (cytosol)

33. 11-methyl-trans-dodec-2-enoyl-ACPNAD+ oxidoreductase (A-specific), EC 1.3.1.9
   11-methyl-trans-dodec-2-enoyl-ACP + H+ + NADH -> 11-methyl-dodecanoyl-ACP + NAD+  (cytosol)

34. 11-methyl-dodecanoyl-ACPmalonyl-[acyl-carrier-protein] C-acyltransferase (decarboxylating), EC 2.3.1.41
   11-methyl-dodecanoyl-ACP + H+ + Malonyl-[acyl-carrier protein] -> 13-methyl-3-oxo-tetra-decanoyl-ACP + acyl carrier protein + CO2  (cytosol)
   Genes: ERR1022437.contigs.RAST.CDS.1761 and ERR1022437.contigs.RAST.CDS.1756

35. 13-methyl-3-oxo-tetra-decanoyl-ACPNADP+ oxidoreductase, EC 1.1.1.100
   13-methyl-3-oxo-tetra-decanoyl-ACP + H+ + NADPH <-> 13-methyl-3-hydroxy-tetra-decanoyl-ACP + NADP+  (cytosol)
   Genes: ERR1022437.contigs.RAST.CDS.1781 or ERR1022437.contigs.RAST.CDS.1757 or ERR1022437.contigs.RAST.CDS.2613

36. 13-methyl-3-hydroxy-tetra-decanoyl-ACP hydro-lyase, EC 4.2.1.59
   13-methyl-3-hydroxy-tetra-decanoyl-ACP -> 13-methyl-trans-tetra-dec-2-enoyl-ACP + H2O  (cytosol)

37. 13-methyl-trans-tetra-dec-2-enoyl-ACPNAD+ oxidoreductase (A-specific), EC 1.3.1.9
   13-methyl-trans-tetra-dec-2-enoyl-ACP + H+ + NADH -> 13-methyl-tetra-decanoyl-ACP + NAD+  (cytosol)

38. 13-methyl-tetra-decanoyl-ACPmalonyl-[acyl-carrier-protein] C-acyltransferase (decarboxylating), EC 2.3.1.41
   13-methyl-tetra-decanoyl-ACP + H+ + Malonyl-[acyl-carrier protein] -> 15-methyl-3-oxo-hexa-decanoyl-ACP + acyl carrier protein + CO2  (cytosol)
   Genes: ERR1022437.contigs.RAST.CDS.1756 and ERR1022437.contigs.RAST.CDS.1761

39. 15-methyl-3-oxo-hexa-decanoyl-ACPNADP+ oxidoreductase, EC 1.1.1.100
   15-methyl-3-oxo-hexa-decanoyl-ACP + H+ + NADPH <-> 15-methyl-3-hydroxy-hexa-decanoyl-ACP + NADP+  (cytosol)
   Genes: ERR1022437.contigs.RAST.CDS.1757 or ERR1022437.contigs.RAST.CDS.2613 or ERR1022437.contigs.RAST.CDS.1781

40. 15-methyl-3-hydroxy-hexa-decanoyl-ACP hydro-lyase, EC 4.2.1.59
   15-methyl-3-hydroxy-hexa-decanoyl-ACP -> 15-methyl-trans-hexa-dec-2-enoyl-ACP + H2O  (cytosol)

41. 15-methyl-trans-hexa-dec-2-enoyl-ACPNAD+ oxidoreductase (A-specific), EC 1.3.1.9
   15-methyl-trans-hexa-dec-2-enoyl-ACP + H+ + NADH -> 15-methyl-hexa-decanoyl-ACP + NAD+  (cytosol)

42. 4-methyl-3-oxo-hexanoyl-ACPmalonyl-[acyl-carrier-protein] C-acyltransferase (decarboxylating), EC 2.3.1.41
   2-methylbutanoyl-ACP,2-methylbutyryl-ACP + H+ + Malonyl-[acyl-carrier protein] -> 4-methyl-3-oxo-hexanoyl-ACP + acyl carrier protein + CO2  (cytosol)
   Genes: ERR1022437.contigs.RAST.CDS.1756 and ERR1022437.contigs.RAST.CDS.1761

43. 4-methyl-3-oxo-hexanoyl-ACPNADP+ oxidoreductase, EC 1.1.1.100
   4-methyl-3-oxo-hexanoyl-ACP + H+ + NADPH <-> 4-methyl-3-hydroxy-hexanoyl-ACP + NADP+  (cytosol)
   Genes: ERR1022437.contigs.RAST.CDS.2613 or ERR1022437.contigs.RAST.CDS.1757 or ERR1022437.contigs.RAST.CDS.1781

44. 4-methyl-3-hydroxy-hexanoyl-ACP hydro-lyase, EC 4.2.1.59
   4-methyl-3-hydroxy-hexanoyl-ACP -> 4-methyl-trans-hex-2-enoyl-ACP + H2O  (cytosol)

45. 4-methyl-trans-hex-2-enoyl-ACPNAD+ oxidoreductase (A-specific), EC 1.3.1.9
   4-methyl-trans-hex-2-enoyl-ACP + H+ + NADH -> 4-methyl-hexanoyl-ACP + NAD+  (cytosol)

46. 4-methyl-hexanoyl-ACPmalonyl-[acyl-carrier-protein] C-acyltransferase (decarboxylating), EC 2.3.1.41
   4-methyl-hexanoyl-ACP + H+ + Malonyl-[acyl-carrier protein] -> 6-methyl-3-oxo-octanoyl-ACP + acyl carrier protein + CO2  (cytosol)
   Genes: ERR1022437.contigs.RAST.CDS.1761 and ERR1022437.contigs.RAST.CDS.1756

47. 6-methyl-3-oxo-octanoyl-ACPNADP+ oxidoreductase, EC 1.1.1.100
   6-methyl-3-oxo-octanoyl-ACP + H+ + NADPH <-> 6-methyl-3-hydroxy-octanoyl-ACP + NADP+  (cytosol)
   Genes: ERR1022437.contigs.RAST.CDS.1781 or ERR1022437.contigs.RAST.CDS.2613 or ERR1022437.contigs.RAST.CDS.1757

48. 6-methyl-3-hydroxy-octanoyl-ACP hydro-lyase, EC 4.2.1.59
   6-methyl-3-hydroxy-octanoyl-ACP -> 6-methyl-trans-oct-2-enoyl-ACP + H2O  (cytosol)

49. 6-methyl-trans-oct-2-enoyl-ACPNAD+ oxidoreductase (A-specific), EC 1.3.1.9
   6-methyl-trans-oct-2-enoyl-ACP + H+ + NADH -> 6-methyl-octanoyl-ACP + NAD+  (cytosol)

50. 6-methyl-octanoyl-ACPmalonyl-[acyl-carrier-protein] C-acyltransferase (decarboxylating), EC 2.3.1.41
   6-methyl-octanoyl-ACP + H+ + Malonyl-[acyl-carrier protein] -> 8-methyl-3-oxo-decanoyl-ACP + acyl carrier protein + CO2  (cytosol)
   Genes: ERR1022437.contigs.RAST.CDS.1756 and ERR1022437.contigs.RAST.CDS.1761

51. 8-methyl-3-oxo-decanoyl-ACPNADP+ oxidoreductase, EC 1.1.1.100
   8-methyl-3-oxo-decanoyl-ACP + H+ + NADPH <-> 8-methyl-3-hydroxy-decanoyl-ACP + NADP+  (cytosol)
   Genes: ERR1022437.contigs.RAST.CDS.1781 or ERR1022437.contigs.RAST.CDS.1757 or ERR1022437.contigs.RAST.CDS.2613

52. 8-methyl-3-hydroxy-decanoyl-ACP hydro-lyase, EC 4.2.1.59
   8-methyl-3-hydroxy-decanoyl-ACP -> 8-methyl-trans-dec-2-enoyl-ACP + H2O  (cytosol)

53. 8-methyl-trans-dec-2-enoyl-ACPNAD+ oxidoreductase (A-specific), EC 1.3.1.9
   8-methyl-trans-dec-2-enoyl-ACP + H+ + NADH -> 8-methyl-decanoyl-ACP + NAD+  (cytosol)

54. 8-methyl-decanoyl-ACPmalonyl-[acyl-carrier-protein] C-acyltransferase (decarboxylating), EC 2.3.1.41
   8-methyl-decanoyl-ACP + H+ + Malonyl-[acyl-carrier protein] -> 10-methyl-3-oxo-dodecanoyl-ACP + acyl carrier protein + CO2  (cytosol)
   Genes: ERR1022437.contigs.RAST.CDS.1756 and ERR1022437.contigs.RAST.CDS.1761

55. 10-methyl-3-oxo-dodecanoyl-ACPNADP+ oxidoreductase, EC 1.1.1.100
   10-methyl-3-oxo-dodecanoyl-ACP + H+ + NADPH <-> 10-methyl-3-hydroxy-dodecanoyl-ACP + NADP+  (cytosol)
   Genes: ERR1022437.contigs.RAST.CDS.2613 or ERR1022437.contigs.RAST.CDS.1757 or ERR1022437.contigs.RAST.CDS.1781

56. 10-methyl-3-hydroxy-dodecanoyl-ACP hydro-lyase, EC 4.2.1.59
   10-methyl-3-hydroxy-dodecanoyl-ACP -> 10-methyl-trans-dodec-2-enoyl-ACP + H2O  (cytosol)

57. 10-methyl-trans-dodec-2-enoyl-ACPNAD+ oxidoreductase (A-specific), EC 1.3.1.9
   10-methyl-trans-dodec-2-enoyl-ACP + H+ + NADH -> 10-methyl-dodecanoyl-ACP + NAD+  (cytosol)

58. 10-methyl-dodecanoyl-ACPmalonyl-[acyl-carrier-protein] C-acyltransferase (decarboxylating), EC 2.3.1.41
   10-methyl-dodecanoyl-ACP + H+ + Malonyl-[acyl-carrier protein] -> 12-methyl-3-oxo-tetra-decanoyl-ACP + acyl carrier protein + CO2  (cytosol)
   Genes: ERR1022437.contigs.RAST.CDS.1761 and ERR1022437.contigs.RAST.CDS.1756

59. 12-methyl-3-oxo-tetra-decanoyl-ACPNADP+ oxidoreductase, EC 1.1.1.100
   12-methyl-3-oxo-tetra-decanoyl-ACP + H+ + NADPH <-> 12-methyl-3-hydroxy-tetra-decanoyl-ACP + NADP+  (cytosol)
   Genes: ERR1022437.contigs.RAST.CDS.2613 or ERR1022437.contigs.RAST.CDS.1757 or ERR1022437.contigs.RAST.CDS.1781

60. 12-methyl-3-hydroxy-tetra-decanoyl-ACP hydro-lyase, EC 4.2.1.59
   12-methyl-3-hydroxy-tetra-decanoyl-ACP -> 12-methyl-trans-tetra-dec-2-enoyl-ACP + H2O  (cytosol)

61. 12-methyl-trans-tetra-dec-2-enoyl-ACPNAD+ oxidoreductase (A-specific), EC 1.3.1.9
   12-methyl-trans-tetra-dec-2-enoyl-ACP + H+ + NADH -> 12-methyl-tetra-decanoyl-ACP + NAD+  (cytosol)

62. 12-methyl-tetra-decanoyl-ACPmalonyl-[acyl-carrier-protein] C-acyltransferase (decarboxylating), EC 2.3.1.41
   12-methyl-tetra-decanoyl-ACP + H+ + Malonyl-[acyl-carrier protein] -> 14-methyl-3-oxo-hexa-decanoyl-ACP + acyl carrier protein + CO2  (cytosol)
   Genes: ERR1022437.contigs.RAST.CDS.1756 and ERR1022437.contigs.RAST.CDS.1761

63. 14-methyl-3-oxo-hexa-decanoyl-ACPNADP+ oxidoreductase, EC 1.1.1.100
   14-methyl-3-oxo-hexa-decanoyl-ACP + H+ + NADPH <-> 14-methyl-3-hydroxy-hexa-decanoyl-ACP + NADP+  (cytosol)
   Genes: ERR1022437.contigs.RAST.CDS.2613 or ERR1022437.contigs.RAST.CDS.1757 or ERR1022437.contigs.RAST.CDS.1781

64. 14-methyl-3-hydroxy-hexa-decanoyl-ACP hydro-lyase, EC 4.2.1.59
   14-methyl-3-hydroxy-hexa-decanoyl-ACP -> 14-methyl-trans-hexa-dec-2-enoyl-ACP + H2O  (cytosol)

65. 14-methyl-trans-hexa-dec-2-enoyl-ACPNAD+ oxidoreductase (A-specific), EC 1.3.1.9
   14-methyl-trans-hexa-dec-2-enoyl-ACP + H+ + NADH -> 14-methyl-hexa-decanoyl-ACP + NAD+  (cytosol)

66. 4-methyl-pentanoyl-ACPmalonyl-[acyl-carrier-protein] C-acyltransferase (decarboxylating), EC 2.3.1.41
   4-methyl-pentanoyl-ACP + H+ + Malonyl-[acyl-carrier protein] -> 6-methyl-3-oxo-heptanoyl-ACP + acyl carrier protein + CO2  (cytosol)
   Genes: ERR1022437.contigs.RAST.CDS.1761 and ERR1022437.contigs.RAST.CDS.1756

67. 6-methyl-3-oxo-heptanoyl-ACPNADP+ oxidoreductase, EC 1.1.1.100
   6-methyl-3-oxo-heptanoyl-ACP + H+ + NADPH <-> 6-methyl-3-hydroxy-heptanoyl-ACP + NADP+  (cytosol)
   Genes: ERR1022437.contigs.RAST.CDS.1781 or ERR1022437.contigs.RAST.CDS.2613 or ERR1022437.contigs.RAST.CDS.1757

68. 3-oxoacyl-[acyl-carrier-protein] synthase (n-C6:0), EC 2.3.1.41
   Butyryl-ACP (n-C4:0ACP) + H+ + Malonyl-[acyl-carrier protein] -> 3-Oxohexanoyl-[acyl-carrier protein] + acyl carrier protein + CO2  (cytosol)
   Genes: ERR1022437.contigs.RAST.CDS.1756 and ERR1022437.contigs.RAST.CDS.1761

69. 3-oxoacyl-[acyl-carrier-protein] reductase (n-C6:0), EC 1.1.1.100
   3-Oxohexanoyl-[acyl-carrier protein] + H+ + NADPH <-> (R)-3-Hydroxyhexanoyl-[acyl-carrier protein] + NADP+  (cytosol)
   Genes: ERR1022437.contigs.RAST.CDS.2613 or ERR1022437.contigs.RAST.CDS.1757 or ERR1022437.contigs.RAST.CDS.1781

70. 6-methyl-heptanoyl-ACPmalonyl-[acyl-carrier-protein] C-acyltransferase (decarboxylating), EC 2.3.1.41
   6-methyl-heptanoyl-ACP + H+ + Malonyl-[acyl-carrier protein] -> 8-methyl-3-oxo-nonanoyl-ACP + acyl carrier protein + CO2  (cytosol)
   Genes: ERR1022437.contigs.RAST.CDS.1761 and ERR1022437.contigs.RAST.CDS.1756

71. 8-methyl-3-oxo-nonanoyl-ACPNADP+ oxidoreductase, EC 1.1.1.100
   8-methyl-3-oxo-nonanoyl-ACP + H+ + NADPH <-> 8-methyl-3-hydroxy-nonanoyl-ACP + NADP+  (cytosol)
   Genes: ERR1022437.contigs.RAST.CDS.1757 or ERR1022437.contigs.RAST.CDS.2613 or ERR1022437.contigs.RAST.CDS.1781

72. 3-oxoacyl-[acyl-carrier-protein] synthase (n-C8:0), EC 2.3.1.41
   H+ + Hexanoyl-ACP (n-C6:0ACP) + Malonyl-[acyl-carrier protein] -> 3-Oxooctanoyl-[acyl-carrier protein] + acyl carrier protein + CO2  (cytosol)
   Genes: ERR1022437.contigs.RAST.CDS.1761 and ERR1022437.contigs.RAST.CDS.1756

73. 3-oxoacyl-[acyl-carrier-protein] reductase (n-C8:0), EC 1.1.1.100
   3-Oxooctanoyl-[acyl-carrier protein] + H+ + NADPH <-> (R)-3-Hydroxyoctanoyl-[acyl-carrier protein] + NADP+  (cytosol)
   Genes: ERR1022437.contigs.RAST.CDS.1781 or ERR1022437.contigs.RAST.CDS.1757 or ERR1022437.contigs.RAST.CDS.2613

74. 8-methyl-nonanoyl-ACPmalonyl-[acyl-carrier-protein] C-acyltransferase (decarboxylating), EC 2.3.1.41
   8-methyl-nonanoyl-ACP + H+ + Malonyl-[acyl-carrier protein] -> 10-methyl-3-oxo-undecanoyl-ACP + acyl carrier protein + CO2  (cytosol)
   Genes: ERR1022437.contigs.RAST.CDS.1756 and ERR1022437.contigs.RAST.CDS.1761

75. 10-methyl-3-oxo-undecanoyl-ACPNADP+ oxidoreductase, EC 1.1.1.100
   10-methyl-3-oxo-undecanoyl-ACP + H+ + NADPH <-> 10-methyl-3-hydroxy-undecanoyl-ACP + NADP+  (cytosol)
   Genes: ERR1022437.contigs.RAST.CDS.1781 or ERR1022437.contigs.RAST.CDS.1757 or ERR1022437.contigs.RAST.CDS.2613

76. beta-ketoacyl-ACP synthase, EC 2.3.1.41
   Acetyl-ACP + H+ + Malonyl-[acyl-carrier protein] -> acyl carrier protein + Acetoacetyl-ACP + CO2  (cytosol)
   Genes: ERR1022437.contigs.RAST.CDS.1756 and ERR1022437.contigs.RAST.CDS.1761

77. 3-oxoacyl-[acyl-carrier-protein] reductase (n-C4:0), EC 1.1.1.100
   Acetoacetyl-ACP + H+ + NADPH <-> (3R)-3-Hydroxyacyl-[acyl-carrier protein] + NADP+  (cytosol)
   Genes: ERR1022437.contigs.RAST.CDS.1757 or ERR1022437.contigs.RAST.CDS.2613 or ERR1022437.contigs.RAST.CDS.1781